Coenzyme A biosynthesis in Dubosiella newyorkensis

Class: Cofactor biosynthesis. Proteins placed by automatic annotation (unreviewed entries).

Sub-pathway: CoA from (R)-pantothenate
Step 1 of 5: pantothenate kinase (EC 2.7.1.33). Genes: coaX (BO225_02890, A0A1U7NPD5)
  (R)-pantothenate + ATP = (R)-4'-phosphopantothenate + ADP + H(+) [RHEA:16373]
Step 3 of 5: phosphopantothenoylcysteine decarboxylase (EC 4.1.1.36); phosphopantothenate--cysteine ligase (CTP) (EC 6.3.2.5). Genes: coaBC (BO225_02885, A0A1U7NPE3)
  N-[(R)-4-phosphopantothenoyl]-L-cysteine + H(+) = (R)-4'-phosphopantetheine + CO2 [RHEA:16793]
  (R)-4'-phosphopantothenate + L-cysteine + CTP = N-[(R)-4-phosphopantothenoyl]-L-cysteine + CMP + diphosphate + H(+) [RHEA:19397]
Step 4 of 5: pantetheine-phosphate adenylyltransferase (EC 2.7.7.3). Genes: coaD (BO225_11530, A0A1U7NJP3)
  (R)-4'-phosphopantetheine + ATP + H(+) = 3'-dephospho-CoA + diphosphate [RHEA:19801]
Step 5 of 5: dephospho-CoA kinase (EC 2.7.1.24). Genes: coaE (BO225_08920, A0A1U7NKY2)
  3'-dephospho-CoA + ATP = ADP + CoA + H(+) [RHEA:18245]
